Organism: Halotalea alkalilenta IHB B 13600, genome GCF_001648175.1 (Gammaproteobacteria); 11 of 11 orthologous groups of one pathway present.

- MurA, UDP-N-acetylglucosamine enolpyruvyl transferase (COG0766; EC 2.5.1.7): A5892_RS08635 (WP_064122466.1, 419 aa), A5892_RS13775 (WP_064123288.1, 428 aa)
  phosphoenolpyruvate + UDP-N-acetyl-alpha-D-glucosamine = UDP-N-acetyl-3-O-(1-carboxyvinyl)-alpha-D-glucosamine + phosphate
- MurB, UDP-N-acetylmuramate dehydrogenase (COG0812; 1.3.1.98): A5892_RS11145 (WP_223302636.1, 342 aa), A5892_RS13770 (WP_064123287.1, 328 aa)
  UDP-N-acetyl-alpha-D-muramate + NADP(+) = UDP-N-acetyl-3-O-(1-carboxyvinyl)-alpha-D-glucosamine + NADPH + H(+)
- MurC, UDP-N-acetylmuramate-alanine ligase (COG0773; EC 6.3.2.8): A5892_RS08770 (WP_064124396.1, 487 aa), A5892_RS10690 (WP_064122792.1, 460 aa)
  UDP-N-acetyl-alpha-D-muramate + L-alanine + ATP = UDP-N-acetyl-alpha-D-muramoyl-L-alanine + ADP + phosphate + H(+)
- MurD, UDP-N-acetylmuramoylalanine-D-glutamate ligase (COG0771; EC 6.3.2.9): A5892_RS08755 (WP_223302835.1, 458 aa)
  UDP-N-acetyl-alpha-D-muramoyl-L-alanine + D-glutamate + ATP = UDP-N-acetyl-alpha-D-muramoyl-L-alanyl-D-glutamate + ADP + phosphate + H(+)
- MurE, UDP-N-acetylmuramyl tripeptide synthase (COG0769; EC 6.3.2.13): A5892_RS08740 (WP_223302834.1, 516 aa)
  UDP-N-acetyl-alpha-D-muramoyl-L-alanyl-D-glutamate + meso-2,6-diaminopimelate + ATP = UDP-N-acetyl-alpha-D-muramoyl-L-alanyl-gamma-D-glutamyl-meso-2,6-diaminopimelate + ADP + phosphate + H(+)
- MurF, UDP-N-acetylmuramyl pentapeptide synthase (COG0770; EC 6.3.2.10): A5892_RS08745 (WP_064122480.1, 462 aa)
  UDP-N-acetyl-alpha-D-muramoyl-L-alanyl-gamma-D-glutamyl-L-lysine + D-alanyl-D-alanine + ATP = UDP-N-acetyl-alpha-D-muramoyl-L-alanyl-gamma-D-glutamyl-L-lysyl-D-alanyl-D-alanine + ADP + phosphate + H(+)
- Rfe, UDP-N-acetylmuramyl pentapeptide phosphotransferase/UDP-N-acetylglucosamine-1-phosphate transferase (COG0472; EC 2.7.8.13): A5892_RS08750 (WP_064122481.1, 360 aa)
  UDP-N-acetyl-alpha-D-muramoyl-L-alanyl-gamma-D-glutamyl-L-lysyl-D-alanyl-D-alanine + di-trans,octa-cis-undecaprenyl phosphate = Mur2Ac(oyl-L-Ala-gamma-D-Glu-L-Lys-D-Ala-D-Ala)-di-trans,octa-cis-undecaprenyl diphosphate + UMP
- MurG, UDP-N-acetylglucosamine:LPS N-acetylglucosamine transferase (COG0707; EC 2.4.1.227): A5892_RS08765 (WP_064122484.1, 370 aa)
  Mur2Ac(oyl-L-Ala-gamma-D-Glu-L-Lys-D-Ala-D-Ala)-di-trans,octa-cis-undecaprenyl diphosphate + UDP-N-acetyl-alpha-D-glucosamine = beta-D-GlcNAc-(1->4)-Mur2Ac(oyl-L-Ala-gamma-D-Glu-L-Lys-D-Ala-D-Ala)-di-trans,octa-cis-undecaprenyl diphosphate + UDP + H(+)
- MurI, Glutamate racemase (COG0796; EC 5.1.1.3): A5892_RS15375 (WP_064123528.1, 259 aa)
  L-glutamate = D-glutamate
- DdlA, D-alanine-D-alanine ligase (COG1181; EC 6.3.2.4): A5892_RS16105 (WP_064123649.1, 366 aa)
  2 D-alanine + ATP = D-alanyl-D-alanine + ADP + phosphate + H(+)
- Alr, Alanine racemase (COG0787; EC 5.1.1.1): A5892_RS17005 (WP_064123805.1, 370 aa)
  L-alanine = D-alanine

Pathway or system: Mureine biosynthesis.
